EMBL GEMs Saccharomonospora azurea NA 128: genome-scale metabolic model of Saccharomonospora azurea NA 128
Built automatically with CarveMe from the RefSeq genome (Machado et al. 2018, PMID 30192979).

The model has 1598 reactions, 1134 metabolites and 899 genes. Metabolites by compartment: cytosol 822, periplasm 159, extracellular space 153.
The model file names no subsystems; reactions are grouped by the subsystem or pathway that their identifiers have in BiGG, VMH, KEGG or MetaCyc, so a group may be only a fragment of its pathway.

Subsystems (reactions, genes):
- Exchange and demand reactions: 154, 0
- Cofactor and Prosthetic Group Biosynthesis: 124, 114
- Transport, Inner Membrane: 119, 55
- Cell Envelope Biosynthesis: 107, 47
- Nucleotide Salvage Pathway: 92, 59
- Alternate Carbon Metabolism: 90, 94
- Transport: 75, 69
- Glycerophospholipid metabolism: 70, 21
- Transport, Outer Membrane Porin: 68, 2
- Membrane Lipid Metabolism: 50, 31
- Transport, extracellular: 40, 30
- Inorganic Ion Transport and Metabolism: 36, 25
- Arginine and proline metabolism: 32, 32
- Reactions with no subsystem: 24, 15
- Murein Recycling: 23, 13
- Purine and Pyrimidine Biosynthesis: 23, 26
- Oxidative Phosphorylation: 22, 35
- Tyrosine, Tryptophan, and Phenylalanine Metabolism: 20, 21
- Methionine Metabolism: 19, 16
- Glycolysis / Gluconeogenesis: 18, 32
- Valine, leucine, and isoleucine metabolism: 16, 17
- Histidine metabolism: 15, 16
- Folate Metabolism: 15, 14
- Citric Acid Cycle: 13, 18
- Threonine and Lysine Metabolism: 13, 18
- Transport, Outer Membrane: 12, 2
- Murein Biosynthesis: 11, 5
- Carbohydrates and related molecules: 10, 6
- Cysteine Metabolism: 10, 18
- Membrane Metabolism: 10, 7
- Pentose phosphate pathway: 10, 14
- Fatty Acid Metabolism: 10, 5
- Glycine and Serine Metabolism: 9, 15
- Tyrosine metabolism: 8, 6
- Redox Metabolism: 8, 9
- Amino acids and related molecules: 8, 7
- Aromatic Compounds Degradation, B Ketoadipate pathway: 7, 7
- Pyruvate metabolism: 7, 8
- Nitrogen metabolism: 7, 4
- Anaplerotic Reactions: 7, 8
- Lipids: 6, 6
- Vitamins and Cofactor Biosynthesis: 6, 4
- Lysine metabolism: 6, 6
- Fatty acid activation: 6, 6
- Xylan Metabolism: 6, 2
- Alanine and Aspartate Metabolism: 5, 8
- Aromatic Compound degradation: 5, 3
- Polyprenyl Metabolism: 5, 2
- 4 hydroxyphenylacetate catabolism: 4, 3
- Butanoate metabolism: 4, 3
- TCA cycle: 4, 7
- Starch and sucrose metabolism: 4, 4
- Valine, leucine and isoleucine degradation: 4, 3
- Phosphate and sulfur: 4, 1
- Sulfur metabolism: 4, 3
- Lipopolysaccharide Biosynthesis / Recycling: 4, 0
- Aromatic Acid Breakdown: 3, 3
- Fatty Acid Degradation: 3, 6
- Nucleotide Metabolism: 3, 3
- Glycerolipid metabolism: 3, 5
- Methylglyoxal Metabolism: 3, 6
- Pyrimidine metabolism: 3, 2
- Fructose and mannose metabolism: 3, 6
- Membrane bioenergetics: 3, 2
- Galactose metabolism: 3, 2
- Glutamate metabolism: 3, 5
- Glyoxylate Metabolism: 3, 2
- Glycine, serine, alanine, and threonine metabolism: 3, 3
- Fatty acid synthesis: 3, 2
- Glycolysis: 2, 2
- PHAs Metabolism: 2, 1
- Propanoate metabolism: 2, 7
- Purine synthesis: 2, 1
- Glycine, serine and threonine metabolism: 2, 2
- Riboflavin metabolism: 2, 2
- Glucan Metabolism: 2, 1
- Glyoxylate and dicarboxylate metabolism: 2, 7
- Putative Transporters: 2, 1
- Central Metabolism: 2, 5
- NAD Metabolism: 2, 1
- Biomass and maintenance functions: 2, 3
- Amino Acid Metabolism: 2, 4
- Gluconeogenesis: 2, 3
- Pentose and glucuronate interconversions: 2, 2
- Cofactor Metabolism: 2, 2
- Benzoate degradation: 1, 1
- Aminosugars metabolism: 1, 1
- Thiamine metabolism: 1, 1
- IMP Biosynthesis: 1, 3
- Ubiquinone Biosynthesis: 1, 1
- ATP-driven transport: 1, 3
- Urea cycle/amino group metabolism: 1, 1
- Other Amino Acid Metabolism: 1, 3
- Other function: 1, 1
- Methanogenesis: 1, 3
- Folate biosynthesis: 1, 0
- UTP/CTP de novo Synthesis: 1, 1
- Phenylacetyl-CoA pathway: 1, 3
- Photosynthesis: 1, 0
- Respiratory chain: 1, 2
- One carbon pool by folate: 1, 1
- Calvin cycle/Pentose phosphate pathway: 1, 0
- Terpenoid backbone biosynthesis: 1, 2
- Energy Metabolism: 1, 2
- Fatty acid elongation: 1, 2
- Channel-type facilitator: 1, 6
- Laminarine Metabolism: 1, 1
- Inositol phosphate metabolism: 1, 2
- Nicotinate and nicotinamide metabolism: 1, 1
- Purine metabolism: 1, 1
- Other: 1, 0
- Phenylalanine metabolism: 1, 5
- Respiration: 1, 1
- CoA Biosynthesis: 1, 1
- Vitamin B6 metabolism: 1, 2
- Pyridoxine Metabolism: 1, 1
- Nucleotides: 1, 2
- Secondary transporters: 1, 0
- Alanine, aspartate and glutamate metabolism: 1, 0
- Oxidoreduction of electron transfer metabolites: 1, 1
- Cofactor and Prosthetic Group Metabolism: 1, 4
- Tryptophan metabolism: 1, 3
- Nucleotides and nucleic acids: 1, 0

Biomass reaction Biomass reaction: 0.000215957 10-Formyltetrahydrofolate + 0.497466 L-Alanine + 0.000215957 S-Adenosyl-L-methionine + 0.286451 L-Arginine + 0.233442 L-Asparagine + 0.233442 L-Aspartate + 52.4155 ATP + 0.00504062 Calcium + 0.00504062 Chloride + 0.000557809 Coenzyme A + 9.68419e-05 Co2+ + 0.129292 CTP + 0.000686609 Cu2+ + 0.0886878 L-Cysteine + 0.0253397 DATP + 0.0261638 DCTP + 0.0261638 DGTP + 0.0253397 DTTP + 0.000215957 Flavin adenine dinucleotide oxidized + 0.00650293 Fe2+ + 0.00756142 Fe3+ + 0.254849 L-Glutamine + 0.254849 L-Glutamate + 0.59329 Glycine + 0.208303 GTP + 47.0666 H2O + 0.0917461 L-Histidine + 0.281354 L-Isoleucine + 0.189029 Potassium + 0.436303 L-Leucine + 0.332324 L-Lysine + 0.148832 L-Methionine + 0.00840103 Magnesium + 0.000215957 5,10-Methylenetetrahydrofolate + 0.000669178 Mn2+ + 9.68419e-05 Menaquinol 8 + 0.00177318 Nicotinamide adenine dinucleotide + 0.000432883 Nicotinamide adenine dinucleotide phosphate + 0.179414 L-Phenylalanine + 0.214074 L-Proline + 0.000215957 Pyridoxal 5'-phosphate + 0.000215957 Riboflavin + 0.208977 L-Serine + 0.004201 Sulfate + 0.000215957 5,6,7,8-Tetrahydrofolate + 0.000215957 Thiamine diphosphate + 0.245675 L-Threonine + 0.0550478 L-Tryptophan + 0.133541 L-Tyrosine + 0.0968419 Undecaprenyl-diphospho-N-acetylmuramoyl-(N-acetylglucosamine)-L-ala-D-glu-meso-2,6-diaminopimeloyl-D-ala-D-ala + 0.139553 UTP + 0.409798 L-Valine + 0.000330231 Zinc => 52.2462 ADP + 52.2462 H+ + 52.242 Phosphate + 0.749462 Diphosphate